Organism: Lentzea flaviverrucosa. Proteins placed by automatic annotation (unreviewed entries).

Sub-pathway: chorismate from D-erythrose 4-phosphate and phosphoenolpyruvate
Step 1 of 7: 3-deoxy-7-phosphoheptulonate synthase (EC 2.5.1.54). Genes: SAMN05216195_104304 (A0A1H9MBB6), SAMN05216195_12127 (A0A1H9XWP0)
  D-erythrose 4-phosphate + phosphoenolpyruvate + H2O = 7-phospho-2-dehydro-3-deoxy-D-arabino-heptonate + phosphate [RHEA:14717]
Step 2 of 7: 3-dehydroquinate synthase (EC 4.2.3.4). Genes: aroB (SAMN05216195_111235, A0A1H9WCF7)
  7-phospho-2-dehydro-3-deoxy-D-arabino-heptonate = 3-dehydroquinate + phosphate [RHEA:21968]
Step 3 of 7: 3-dehydroquinate dehydratase (EC 4.2.1.10). Genes: aroQ (SAMN05216195_111236, A0A1H9WC39)
  3-dehydroquinate = 3-dehydroshikimate + H2O [RHEA:21096]
Step 4 of 7: shikimate dehydrogenase (NADP(+)) (EC 1.1.1.25). Genes: aroE (SAMN05216195_119210, A0A1H9XXF0)
  shikimate + NADP(+) = 3-dehydroshikimate + NADPH + H(+) [RHEA:17737]
Step 5 of 7: shikimate kinase (EC 2.7.1.71). Genes: aroK (SAMN05216195_111234, A0A1H9WC11)
  shikimate + ATP = 3-phosphoshikimate + ADP + H(+) [RHEA:13121]
Step 6 of 7: 3-phosphoshikimate 1-carboxyvinyltransferase (EC 2.5.1.19). Genes: aroA (SAMN05216195_108291, A0A1H9U3Q9)
  3-phosphoshikimate + phosphoenolpyruvate = 5-O-(1-carboxyvinyl)-3-phosphoshikimate + phosphate [RHEA:21256]
Step 7 of 7: chorismate synthase (EC 4.2.3.5). Genes: aroC (SAMN05216195_111233, A0A1H9WCT5)
  5-O-(1-carboxyvinyl)-3-phosphoshikimate = chorismate + phosphate [RHEA:21020]

Pathway: chorismate biosynthesis (metabolic intermediate biosynthesis) in Lentzea flaviverrucosa.
